One subsystem of Path2Models BMID000000140432, a genome-scale metabolic model of Geobacillus kaustophilus (strain HTA426): 15 reactions and 19 genes.
The model assigns no subsystems; reactions are grouped by the KEGG pathway of their KEGG reaction, so a group may be only a fragment of its pathway. Arrows are two-way because the pipeline did not curate directions.

1. ATP:thiamine-diphosphate phosphotransferase, EC 2.7.4.15, 2.7.6.2
   Thiamin triphosphate + ADP <-> ATP + Thiamine diphosphate  (intracellular)
   Genes: GK1179

2. ATP:thiamine diphosphotransferase, EC 2.7.6.2
   H(+) + AMP + Thiamine diphosphate <-> ATP + Thiamine  (intracellular)
   Genes: GK1179

3. Thiamin hydrolase, EC 3.5.99.2
   H2O + Thiamine <-> H(+) + 4-amino-5-hydroxymethyl-2-methylpyrimidine + 5-(2-hydroxyethyl)-4-methylthiazole  (intracellular)
   Genes: GK0618

4. R03472
   4-amino-5-hydroxymethyl-2-methylpyrimidine <-> 5-amino-1-(5-phosphonato-D-ribosyl)imidazol-3-ium  (intracellular)
   Genes: GK0370

5. ATP:4-amino-5-hydroxymethyl-2-methylpyrimidine 5-phosphotransferase, EC 2.7.1.49
   H(+) + ADP + 4-amino-2-methyl-5-phosphonatomethylpyrimidine(2-) <-> ATP + 4-amino-5-hydroxymethyl-2-methylpyrimidine  (intracellular)
   Genes: GK1510 or MetaCyc_GJO7_1586_MONOMER

6. ATP:4-methyl-5-(2-hydroxyethyl)-thiazole 2-phosphotransferase, EC 2.7.1.50
   H(+) + ADP + 4-methyl-5-(2-phosphonatooxyethyl)thiazole(2-) <-> ATP + 5-(2-hydroxyethyl)-4-methylthiazole  (intracellular)
   Genes: GK1509 or MetaCyc_GJO7_1585_MONOMER

7. Thiamin-triphosphate phosphohydrolase, EC 3.6.1.28
   Thiamin triphosphate + H2O <-> H(+) + Thiamine diphosphate + phosphate  (intracellular)
   Genes: GK1179

8. ATP:thiamin-phosphate phosphotransferase, EC 2.7.4.16
   ATP + thiamine(1+) monophosphate(2-) <-> ADP + Thiamine diphosphate  (intracellular)

9. glycine oxidase, EC 1.4.3.19
   2-iminoacetate <-> glycine  (intracellular)
   Genes: GK0623

10. L-cysteine:[ThiI] sulfurtransferase, EC 2.8.1.7
   L-cysteine zwitterion + [Enzyme]-cysteine <-> L-alanine zwitterion + [Enzyme]-S-sulfanylcysteine  (intracellular)
   Genes: GK2564 or GK2602 or GK2796 or GK2993

11. R07461
   [Enzyme]-S-sulfanylcysteine + C15813 <-> C15814  (intracellular)
   Genes: GK2795

12. ATP:4-amino-2-methyl-5-phosphomethylpyrimidine phosphotransferase, EC 2.7.4.7
   2-Methyl-4-amino-5-hydroxymethylpyrimidine diphosphate + ADP <-> ATP + 4-amino-2-methyl-5-phosphonatomethylpyrimidine(2-)  (intracellular)
   Genes: GK1510 or MetaCyc_GJO7_1586_MONOMER or MetaCyc_GJO7_3563_MONOMER

13. 2-methyl-4-amino-5-hydroxymethylpyrimidine-diphosphate:4-methyl-5-(2-phosphoethyl)-thiazole 2-methyl-4-aminopyridine-5-methenyltransferase, EC 2.5.1.3
   H(+) + 2-Methyl-4-amino-5-hydroxymethylpyrimidine diphosphate + 4-methyl-5-(2-phosphonatooxyethyl)thiazole(2-) <-> diphosphate(3-) + thiamine(1+) monophosphate(2-)  (intracellular)
   Genes: GK1511 or MetaCyc_GJO7_697_MONOMER or MetaCyc_GJO7_1587_MONOMER

14. 1-Deoxy-D-xylulose-5-phosphate pyruvate-lyase (carboxylating), EC 2.2.1.7
   H(+) + pyruvate + D-glyceraldehyde 3-phosphate <-> CO(2) + 1-deoxy-D-xylulose 5-phosphate(2-)  (intracellular)
   Genes: GK2392 or MetaCyc_GJO7_2487_MONOMER

15. 2-(2-carboxy-4-methylthiazol-5-yl)ethyl phosphate isomerase, EC 5.3.99.10
   2-(2-carboxy-4-methylthiazol-5-yl)ethyl phosphate <-> (R,Z)- 2-(2-carboxy-4-methylthiazol-5(2H)-ylidene)ethyl phosphate  (intracellular)
   Genes: MetaCyc_GJO7_697_MONOMER

Subsystem: Thiamine metabolism